# Coenzyme metabolism > FMN/FAD biosynthesis

Organism: Brassica napus
Source: MapMan bin assignment (PLAZA 5.0)

Coenzyme metabolism > FMN/FAD biosynthesis > ribitol kinase (2):
- A03p59750
- C07p57810

Coenzyme metabolism > FMN/FAD biosynthesis > FMN hydrolase (2):
- A07p26320
- C06p28710

Coenzyme metabolism > FMN/FAD biosynthesis > FAD synthetase (RibF) (2):
A03p03780, C03p04260

Coenzyme metabolism > FMN/FAD biosynthesis > FAD pyrophosphatase (5):
- A03p23560
- C05p20370
- A05p02710
- C03p28100
- C04p03240

Coenzyme metabolism > FMN/FAD biosynthesis > monofunctional GTP cyclohydrolase II (RibA) (2):
- C02p12200
- A02p06900

Coenzyme metabolism > FMN/FAD biosynthesis > bifunctional GTP cyclohydrolase II (RibA) and DHBP synthase (RibB) (4):
C03p61980, C09p09730, A06p30980, A09p08620

Coenzyme metabolism > FMN/FAD biosynthesis > pyrimidine deaminase (PyrD) (3):
- A08p15390
- C07p51010
- C03p83660

Coenzyme metabolism > FMN/FAD biosynthesis > pyrimidine reductase (PyrR) (2):
- A06p20290
- C03p71470

Coenzyme metabolism > FMN/FAD biosynthesis > pyrimidine phosphatase (PyrP) (2):
- A09p27600
- C09p34910

Coenzyme metabolism > FMN/FAD biosynthesis > lumazine synthase (RibE) (6):
A03p24650 A04p33170 C03p29390 C04p70870 C05p19750 C08p46660

Coenzyme metabolism > FMN/FAD biosynthesis > riboflavin synthase (RibC) (2):
A07p00070, C07p00210

Coenzyme metabolism > FMN/FAD biosynthesis > riboflavin kinase (2):
- A01p12790
- C01p15390

Identifier: 7.10
Parent bin: Coenzyme metabolism
Child terms with annotated genes: Coenzyme metabolism > FMN/FAD biosynthesis > ribitol kinase (2); Coenzyme metabolism > FMN/FAD biosynthesis > FMN hydrolase (2); Coenzyme metabolism > FMN/FAD biosynthesis > FAD synthetase (RibF) (2); Coenzyme metabolism > FMN/FAD biosynthesis > FAD pyrophosphatase (5); Coenzyme metabolism > FMN/FAD biosynthesis > monofunctional GTP cyclohydrolase II (RibA) (2); Coenzyme metabolism > FMN/FAD biosynthesis > bifunctional GTP cyclohydrolase II (RibA) and DHBP synthase (RibB) (4); Coenzyme metabolism > FMN/FAD biosynthesis > pyrimidine deaminase (PyrD) (3); Coenzyme metabolism > FMN/FAD biosynthesis > pyrimidine reductase (PyrR) (2); Coenzyme metabolism > FMN/FAD biosynthesis > pyrimidine phosphatase (PyrP) (2); Coenzyme metabolism > FMN/FAD biosynthesis > lumazine synthase (RibE) (6); Coenzyme metabolism > FMN/FAD biosynthesis > riboflavin synthase (RibC) (2); Coenzyme metabolism > FMN/FAD biosynthesis > riboflavin kinase (2)
